# Pyruvate metabolism - Prosopis cineraria
KEGG pathway pcin00620
Organism: Prosopis cineraria (Eukaryotes > Plants > Eudicots > Pea family)
The steps and any description are KEGG's general ones. This genome's genes are matched to them by orthology.
Class: Metabolism > Carbohydrate metabolism

C4-dicarboxylic acid cycle, NADP - malic enzyme type (module M00172, complete in this genome):
1. Phosphoenolpyruvate => Oxaloacetate. Orthophosphate + Oxaloacetate <=> H2O + Phosphoenolpyruvate + CO2 (R00345, EC 4.1.1.31). Catalysed by phosphoenolpyruvate carboxylase: 129297958, 129311240, 129313078, 129315499, 129315500.
2. Oxaloacetate <=> (S)-Malate. (S)-Malate + NADP+ <=> Oxaloacetate + NADPH + H+ (R00343, EC 1.1.1.82). Catalysed by malate dehydrogenase (NADP+): 129292881, 129312899.
3. (S)-Malate <=> Pyruvate + CO2. (S)-Malate + NADP+ <=> Pyruvate + CO2 + NADPH + H+ (R00216, EC 1.1.1.40). Catalysed by malate dehydrogenase (oxaloacetate-decarboxylating)(NADP+): 129291631, 129300102, 129287954, 129303551, 129290720.
4. Pyruvate <=> Phosphoenolpyruvate. ATP + Pyruvate + Orthophosphate <=> AMP + Phosphoenolpyruvate + Diphosphate (R00206, EC 2.7.9.1). Catalysed by pyruvate, orthophosphate dikinase: 129308777.

Pyruvate oxidation, pyruvate => acetyl-CoA (module M00307, complete in this genome):
1. Pyruvate + Thiamin diphosphate => 2-(alpha-Hydroxyethyl)thiamine diphosphate. Pyruvate + Thiamin diphosphate <=> 2-(alpha-Hydroxyethyl)thiamine diphosphate + CO2 (R00014, EC 1.2.4.1). Catalysed by pyruvate dehydrogenase E1 component subunit alpha: 129322247, 129312182, 129288258, 129289369, 129290279; pyruvate dehydrogenase E1 component subunit beta: 129309276, 129290040, 129304521.
2. 2-(alpha-Hydroxyethyl)thiamine diphosphate + Enzyme N6-(lipoyl)lysine <=> [Dihydrolipoyllysine-residue acetyltransferase] S-acetyldihydrolipoyllysine + Thiamin diphosphate (R03270, EC 1.2.4.1). Catalysed by pyruvate dehydrogenase E1 component subunit alpha: 129322247, 129312182, 129288258, 129289369, 129290279; pyruvate dehydrogenase E1 component subunit beta: 129309276, 129290040, 129304521.
3. [Dihydrolipoyllysine-residue acetyltransferase] S-acetyldihydrolipoyllysine <=> Acetyl-CoA + Enzyme N6-(dihydrolipoyl)lysine. Acetyl-CoA + Enzyme N6-(dihydrolipoyl)lysine <=> CoA + [Dihydrolipoyllysine-residue acetyltransferase] S-acetyldihydrolipoyllysine (R02569, EC 2.3.1.12). Catalysed by pyruvate dehydrogenase E2 component (dihydrolipoyllysine-residue acetyltransferase): 129292139, 129293766, 129323004, 129290870.
* Alternative to steps 1-3: Pyruvate => Acetyl-CoA. Pyruvate + CoA + NAD+ <=> Acetyl-CoA + CO2 + NADH + H+ (R00209, EC 1.2.1.104). Catalysed by pyruvate dehydrogenase E1 component subunit alpha: 129322247, 129312182, 129288258, 129289369, 129290279; pyruvate dehydrogenase E1 component subunit beta: 129309276, 129290040, 129304521; dihydrolipoyl dehydrogenase: 129293605, 129307861, 129321714, 129310030; pyruvate dehydrogenase E2 component (dihydrolipoyllysine-residue acetyltransferase): 129292139, 129293766, 129323004, 129290870.
4. Enzyme N6-(dihydrolipoyl)lysine <=> Enzyme N6-(lipoyl)lysine. Enzyme N6-(dihydrolipoyl)lysine + NAD+ <=> Enzyme N6-(lipoyl)lysine + NADH + H+ (R07618, EC 1.8.1.4). Catalysed by dihydrolipoyl dehydrogenase: 129293605, 129307861, 129321714, 129310030.

Further reactions:
* Oxaloacetate <=> (S)-Malate. (S)-Malate + NAD+ <=> Oxaloacetate + NADH + H+ (R00342, EC 1.1.1.37). Catalysed by malate dehydrogenase: 129321884, 129309852, 129286896; malate dehydrogenase: 129293791, 129321112, 129323197, 129285698, 129315510.
* Phosphoenolpyruvate => Pyruvate. ATP + Pyruvate <=> ADP + Phosphoenolpyruvate (R00200, EC 2.7.1.40). Catalysed by pyruvate kinase: 129292739, 129319185, 129293566, 129307089, 129320191, 129296282, 129322961, 129311426, 129313164, 129287905, 129304420.
* Acetyl phosphate => Acetate. Acetyl phosphate + H2O <=> Acetate + Orthophosphate (R00317, EC 3.6.1.7). Catalysed by acylphosphatase: 129297621, 129288184.
* Acetate <=> Acetyl adenylate. ATP + Acetate <=> Diphosphate + Acetyl adenylate (R00316, EC 6.2.1.1). Catalysed by acetyl-CoA synthetase: 129306085, 129306123; acetate/butyrate---CoA ligase: 129292053, 129309745.
* Acetyl adenylate <=> Acetyl-CoA. Acetyl adenylate + CoA <=> AMP + Acetyl-CoA (R00236, EC 6.2.1.1). Catalysed by acetyl-CoA synthetase: 129306085, 129306123; acetate/butyrate---CoA ligase: 129292053, 129309745.
* Acetyl-CoA => Acetoacetyl-CoA. 2 Acetyl-CoA <=> CoA + Acetoacetyl-CoA (R00238, EC 2.3.1.9). Catalysed by acetyl-CoA C-acetyltransferase: 129307496, 129285345, 129303845.
* Acetyl-CoA => (S)-Malate. (S)-Malate + CoA <=> Acetyl-CoA + H2O + Glyoxylate (R00472, EC 2.3.3.9). Catalysed by malate synthase: 129320294.
* (S)-Malate <=> Pyruvate. (S)-Malate + NAD+ <=> Pyruvate + CO2 + NADH + H+ (R00214, EC 1.1.1.39). Catalysed by malate dehydrogenase (decarboxylating): 129290321, 129290957.
* Acetyl-CoA => Malonyl-CoA. ATP + Acetyl-CoA + HCO3- <=> ADP + Orthophosphate + Malonyl-CoA (R00742, EC 6.4.1.2). Catalysed by acetyl-CoA carboxylase, biotin carboxylase subunit: 129284977; acetyl-CoA carboxylase carboxyl transferase subunit alpha: 129288520, 129290808; acetyl-CoA carboxylase carboxyl transferase subunit beta: accD (55764250), 129289277; acetyl-CoA carboxylase biotin carboxyl carrier protein: 129306215, 129285928; acetyl-CoA carboxylase / biotin carboxylase 1: 129294496, 129302203.
* Acetyl-CoA => alpha-Isopropylmalate. alpha-Isopropylmalate + CoA <=> Acetyl-CoA + 3-Methyl-2-oxobutanoic acid + H2O (R01213, EC 2.3.3.13). Catalysed by 2-isopropylmalate synthase: 129320378, 129308187.
* (R)-Lactate => Pyruvate. (R)-Lactate + 2 Ferricytochrome c <=> Pyruvate + 2 Ferrocytochrome c + 2 H+ (R00197, EC 1.1.2.4). Catalysed by D-lactate dehydrogenase (cytochrome): 129306578.
* Oxaloacetate <=> Phosphoenolpyruvate. ATP + Oxaloacetate <=> ADP + Phosphoenolpyruvate + CO2 (R00341, EC 4.1.1.49). Catalysed by phosphoenolpyruvate carboxykinase (ATP): 129311183.
* Phosphoenolpyruvate => Pyruvate. Nucleoside triphosphate + Pyruvate <=> NDP + Phosphoenolpyruvate (R02320, EC 2.7.1.40). Catalysed by pyruvate kinase: 129292739, 129319185, 129293566, 129307089, 129320191, 129296282, 129322961, 129311426, 129313164, 129287905, 129304420.
* (S)-Malate <=> Fumarate. (S)-Malate <=> Fumarate + H2O (R01082, EC 4.2.1.2). Catalysed by fumarate hydratase, class II: 129319960.
* (S)-Lactate <=> Pyruvate. (S)-Lactate + NAD+ <=> Pyruvate + NADH + H+ (R00703, EC 1.1.1.27). Catalysed by L-lactate dehydrogenase: 129321689, 129310267, 129297963, 129311904, 129312091.
* Ethanol <=> Acetaldehyde. Ethanol + NADP+ <=> Acetaldehyde + NADPH + H+ (R00746, EC 1.1.1.2). Catalysed by alcohol dehydrogenase (NADP+): 129291139, 129291149, 129291195, 129291799, 129290105.
* Acetaldehyde <=> Acetate. Acetaldehyde + NAD+ + H2O <=> Acetate + NADH + H+ (R00710, EC 1.2.1.3). Catalysed by aldehyde dehydrogenase (NAD+): 129294340, 129320753, 129309293, 129309318, 129322396, 129311591, 129314260, 129316108; aldehyde dehydrogenase family 7 member A1: 129309109.
* Ethanol <=> Acetaldehyde. Ethanol + NAD+ <=> Acetaldehyde + NADH + H+ (R00754, EC 1.1.1.1). Catalysed by alcohol dehydrogenase: 129292655, 129288295; S-(hydroxymethyl)glutathione dehydrogenase / alcohol dehydrogenase: 129317905, 129306145, 129318701, 129297670, 129298253, 129313337, 129313532, 129301966, 129302166, 129313764, 129314338; alcohol dehydrogenase class-P: 129292655, 129288295, 129294489, 129297907, 129310766, 129299301, 129288585, 129288586, 129315995, 129316012.
* (R)-S-Lactoylglutathione => (R)-Lactate. (R)-S-Lactoylglutathione + H2O <=> Glutathione + (R)-Lactate (R01736, EC 3.1.2.6). Catalysed by hydroxyacylglutathione hydrolase: 129296533, 129298125, 129313470.
* Methylglyoxal => (R)-Lactate. (R)-Lactate <=> Methylglyoxal + H2O (R09796, EC 4.2.1.130). Catalysed by D-lactate dehydratase: 129318901, 129301089, 129303311.
* (R)-S-Lactoylglutathione <=> Methylglyoxal. (R)-S-Lactoylglutathione <=> Glutathione + Methylglyoxal (R02530, EC 4.4.1.5). Catalysed by lactoylglutathione lyase: 129292579, 129292942, 129319949, 129298407, 129314311.

Modules complete in this genome:
* C4-dicarboxylic acid cycle, NADP - malic enzyme type (M00172)
* CAM (Crassulacean acid metabolism), dark (M00168)
* Pyruvate oxidation, pyruvate => acetyl-CoA (M00307)
* CAM (Crassulacean acid metabolism), light (M00169)
